EMBL GEMs Treponema berlinense ATCC BAA 909: Murein Biosynthesis
Organism: Treponema berlinense ATCC BAA 909
12 reactions and 6 genes.
The model file names no subsystems; reactions are grouped by the subsystem or pathway that their identifiers have in BiGG, VMH, KEGG or MetaCyc, so a group may be only a fragment of its pathway.

- N-Acetyl-D-mannosamine + H2O + Phosphoenolpyruvate -> N-Acetylneuraminate + Phosphate in the cytosol. N-Acetylneuraminate pyruvate-lyase (EC 2.5.1.56), encoded by B5D47_RS07345.
- H2O + Two linked disacharide pentapeptide and tripeptide murein units (uncrosslinked, middle of chain) -> D-Alanine + Two linked disacharide tetrapeptide and tripeptide murein units (uncrosslinked, middle of chain) in the periplasm. Murein D,D-carboxypeptidase (murein5p3p) (periplasm) (EC 3.4.16.4), encoded by B5D47_RS02105.
- 2 Undecaprenyl-diphospho-N-acetylmuramoyl-(N-acetylglucosamine)-L-ala-D-glu-meso-2,6-diaminopimeloyl-D-ala-D-ala [cytosol] -> 2 H+ [cytosol] + 2 Undecaprenyl diphosphate [cytosol] + Two linked disacharide pentapeptide murein units (uncrosslinked, middle of chain) [periplasm]. Murein polymerizing transglycosylase, encoded by B5D47_RS00285 or WP_078930439.1 or (B5D47_RS00285 and murJ).
- Two linked disacharide pentapeptide murein units (uncrosslinked, middle of chain) -> D-Alanine + Two disacharide linked murein units, pentapeptide crosslinked tetrapeptide (A2pm->D-ala) (middle of chain) in the periplasm. Murein crosslinking transpeptidase 1A:(A2pm->D-ala) (periplasm), encoded by B5D47_RS00285 or mrdA.
- H2O + Two disacharide linked murein units, pentapeptide crosslinked tetrapeptide (A2pm->D-ala) (middle of chain) -> D-Alanine + Two disacharide linked murein units, tetrapeptide corsslinked tetrapeptide (A2pm->D-ala) (middle of chain) in the periplasm. Murein D,D-carboxypeptidase (murein5px4p) (periplasm) (EC 3.4.16.4), encoded by B5D47_RS02105.
- Two linked disacharide pentapeptide murein units (uncrosslinked, middle of chain) -> D-Alanyl-D-alanine + Two disacharide linked murein units, pentapeptide corsslinked tripeptide (A2pm->A2pm) (middle of chain) in the periplasm. Murein crosslinking transpeptidase 1B:(A2pm->A2pm) (periplasm), encoded by B5D47_RS00285 or mrdA.
- H2O + Two disacharide linked murein units, pentapeptide corsslinked tripeptide (A2pm->A2pm) (middle of chain) -> D-Alanyl-D-alanine + Two disacharide linked murein units, tripeptide crosslinked tripeptide (A2pm->A2pm) (middle of chain) in the periplasm. Murein L,D-carboxypeptidase (murein5px3p) (periplasm) (EC 3.4.17.13), no gene assigned.
- H2O + Two linked disacharide pentapeptide murein units (uncrosslinked, middle of chain) -> D-Alanine + Two linked disacharide pentapeptide and tetrapeptide murein units (uncrosslinked, middle of chain) in the periplasm. Murein D,D-carboxypeptidase (murein5p5p) (periplasm) (EC 3.4.16.4), encoded by B5D47_RS02105.
- H2O + Two linked disacharide pentapeptide and tetrapeptide murein units (uncrosslinked, middle of chain) -> D-Alanine + Two linked disacharide tetrapeptide murein units (uncrosslinked, middle of chain) in the periplasm. Murein D,D-carboxypeptidase (murein5p4p) (periplasm) (EC 3.4.16.4), encoded by B5D47_RS02105.
- Undecaprenyl-diphospho-N-acetylmuramoyl-(N-acetylglucosamine)-L-ala-D-glu-meso-2,6-diaminopimeloyl-D-ala-D-ala [cytosol] + Two linked disacharide pentapeptide murein units (uncrosslinked, middle of chain) [periplasm] -> H+ [cytosol] + Undecaprenyl diphosphate [cytosol] + Three linked disacharide pentapeptide murein units (uncrosslinked, middle of chain) [periplasm]. Murein polymerizing transglycosylase 2 (three linked units), encoded by B5D47_RS00285 or (B5D47_RS00285 and murJ).
- Three linked disacharide pentapeptide murein units (uncrosslinked, middle of chain) -> 2 D-Alanine + Three disacharide linked murein units (pentapeptide crosslinked tetrapeptide (A2pm->D-ala) tetrapeptide corsslinked tetrapeptide (A2pm->D-ala)) (middle of chain) in the periplasm. Murein crosslinking transpeptidase 1A:(A2pm->D-ala) (periplasm), encoded by B5D47_RS00285 or mrdA.
- H2O + Three disacharide linked murein units (pentapeptide crosslinked tetrapeptide (A2pm->D-ala) tetrapeptide corsslinked tetrapeptide (A2pm->D-ala)) (middle of chain) -> D-Alanine + Three disacharide linked murein units (tetrapeptide crosslinked tetrapeptide (A2pm->D-ala) & tetrapeptide corsslinked tetrapeptide (A2pm->D-ala)) (middle of chain) in the periplasm. Murein D,D-carboxypeptidase (murein5px4px4p) (periplasm) (EC 3.4.16.4), encoded by B5D47_RS02105.